Organism: Drosophila melanogaster

Subunits
Peroxin 13 (Pex13, UniProt Q7JRD4)
Peroxin 14 (Pex14, UniProt Q9VPB8)

Transport
Pristanoyl-CoA: Cytoplasm => Peroxisome; transporter in Peroxisome Membrane
Propionylcarnitine: Peroxisome => Cytosol; transporter in Peroxisome Membrane
L-Acetylcarnitine: Peroxisome => Cytosol; transporter in Peroxisome Membrane
4,8 Dimethylnonanoyl carnitine: Peroxisome => Cytosol; transporter in Peroxisome Membrane

Enzyme or complex: Peroxisomal membrane protein